One subsystem of AGORA2 Yersinia rohdei ATCC 43380, a genome-scale metabolic model of Yersinia rohdei ATCC 43380, version 2.01: 25 reactions and 25 genes.

1. 5-dehydro-D-gluconate reductase, EC 1.1.1.69
   5-Dehydro-D-gluconate + proton + Nicotinamide adenine dinucleotide phosphate - reduced ⇌ D-gluconate + Nicotinamide adenine dinucleotide phosphate  (cytosol)
   Genes: g.2092.peg.1154

2. gluconokinase, EC 2.7.1.12
   ATP + D-gluconate → 6-Phospho-D-gluconate + ADP + proton  (cytosol)
   Genes: (g.2092.peg.1224 or g.2092.peg.1049) or (g.2092.peg.1049 or g.2092.peg.1224)

3. 6-phosphogluconate dehydratase, EC 4.2.1.12
   6-Phospho-D-gluconate → 2-Dehydro-3-deoxy-D-gluconate 6-phosphate + Water  (cytosol)
   Genes: 527004.3.1977_2.peg

4. 2-dehydro-3-deoxy-D-gluconate-6-phosphate, EC 4.1.2.14
   2-Dehydro-3-deoxy-D-gluconate 6-phosphate ⇌ Glyceraldehyde 3-phosphate + Pyruvate  (cytosol)
   Genes: 527004.3.2369_1.peg

5. 2-Deoxy-D-ribose-5-phosphate acetaldehyde-lyase, EC 4.1.2.4
   2-deoxy-D-ribose 5-phosphate(2-) ⇌ Acetaldehyde + Glyceraldehyde 3-phosphate  (cytosol)
   Genes: g.2092.peg.2002 or g.2092.peg.1447

6. Transaldolase, EC 2.2.1.2
   Glyceraldehyde 3-phosphate + Sedoheptulose 7-phosphate ⇌ D-Erythrose 4-phosphate + D-Fructose 6-phosphate  (cytosol)
   Genes: 527004.3.3046_41.peg

7. Sedoheptulose 1,7-bisphosphate D-glyceraldehyde-3-phosphate-lyase, EC 4.1.2.13
   Sedoheptulose 1,7-bisphosphate ⇌ Dihydroxyacetone phosphate + D-Erythrose 4-phosphate  (cytosol)
   Genes: g.2092.peg.2553

8. Transketolase, EC 2.2.1.1
   D-Erythrose 4-phosphate + D-xylulose 5-phosphate(2-) ⇌ D-Fructose 6-phosphate + Glyceraldehyde 3-phosphate  (cytosol)
   Genes: 527004.3.3099_42.peg or 527004.3.3841_44.peg or 527004.3.3842_43.peg

9. Transketolase, EC 2.2.1.1
   alpha-D-Ribose 5-phosphate + D-xylulose 5-phosphate(2-) ⇌ Glyceraldehyde 3-phosphate + Sedoheptulose 7-phosphate  (cytosol)
   Genes: 527004.3.3099_42.peg or 527004.3.3841_44.peg or 527004.3.3842_43.peg

10. ATPSedoheptulose 7-phosphate 1-phosphotransferase, EC 2.7.1.11
   ATP + Sedoheptulose 7-phosphate → ADP + proton + Sedoheptulose 1,7-bisphosphate  (cytosol)
   Genes: g.2092.peg.506

11. Phosphogluconate Dehydrogenase, EC 1.1.1.351, 1.1.1.44
   6-Phospho-D-gluconate + Nicotinamide adenine dinucleotide phosphate → Carbon dioxide + Nicotinamide adenine dinucleotide phosphate - reduced + D-ribulose 5-phosphate(2-)  (cytosol)
   Genes: 527004.3.678_18.peg

12. Ribulose 5-Phosphate 3-Epimerase, EC 5.1.3.1
   D-ribulose 5-phosphate(2-) ⇌ D-xylulose 5-phosphate(2-)  (cytosol)
   Genes: g.2092.peg.212

13. Ribose-5-Phosphate Isomerase, EC 5.3.1.6
   alpha-D-Ribose 5-phosphate ⇌ D-ribulose 5-phosphate(2-)  (cytosol)
   Genes: 527004.3.3090_39.peg

14. Deoxyribokinase, EC 2.7.1.15
   ATP + 2-deoxy-D-ribose → 2-deoxy-D-ribose 5-phosphate(2-) + ADP + proton  (cytosol)
   Genes: g.2092.peg.381 or g.2092.peg.1180

15. 2-Deoxy-D-Ribose 1-Phosphate 1, 5-Phosphomutase Ec:5.4.2.7
   2-Deoxy-D-ribose 1-phosphate ⇌ 2-deoxy-D-ribose 5-phosphate(2-)  (cytosol)
   Genes: g.2092.peg.2975

16. beta-D-Glucose-6-phosphateNADP+ 1-oxoreductase, EC 1.1.1.49
   beta-D-glucose 6-phosphate + Nicotinamide adenine dinucleotide phosphate ⇌ 6-phospho-D-glucono-1,5-lactone + proton + Nicotinamide adenine dinucleotide phosphate - reduced  (cytosol)
   Genes: 527004.3.2368_46.peg

17. 6-Phosphogluconolactonase, EC 3.1.1.31
   6-phospho-D-glucono-1,5-lactone + Water → 6-Phospho-D-gluconate + proton  (cytosol)
   Genes: 527004.3.537_32.peg

18. glucose 6-phosphate dehydrogenase
   D-Glucose 6-phosphate + Nicotinamide adenine dinucleotide phosphate → 6-phospho-D-glucono-1,5-lactone + proton + Nicotinamide adenine dinucleotide phosphate - reduced  (cytosol)
   Genes: 527004.3.2368_46.peg

19. Glucose dehydrogenase (ubiquinone-8 as acceptor), periplasmatic
   D-glucose [periplasm] + Water [periplasm] + Ubiquinone-8 [cytosol] → D-gluconate [periplasm] + proton [periplasm] + Ubiquinol-8 [cytosol]

20. Phosphopentomutase, EC 5.4.2.-, 5.4.2.2, 5.4.2.7
   alpha-D-Ribose 1-phosphate ⇌ alpha-D-Ribose 5-phosphate  (cytosol)
   Genes: g.2092.peg.2975

21. Phosphoribosylpyrophosphate Synthetase, EC 2.7.6.1
   ATP + alpha-D-Ribose 5-phosphate ⇌ AMP + proton + 5-Phospho-alpha-D-ribose 1-diphosphate  (cytosol)
   Genes: g.2092.peg.1277

22. Ribokinase, EC 2.7.1.15
   ATP + D-ribose → ADP + proton + alpha-D-Ribose 5-phosphate  (cytosol)
   Genes: g.2092.peg.381 or g.2092.peg.1180

23. D-Ribulokinase, EC 2.7.1.47
   ATP + D-ribulose → ADP + proton + D-ribulose 5-phosphate(2-)  (cytosol)
   Genes: g.2092.peg.2800 or g.2092.peg.3534

24. L-ribulokinase (L-ribulose), EC 2.7.1.16
   ATP + L-Ribulose → ADP + proton + L-Ribulose 5-phosphate  (cytosol)
   Genes: g.2092.peg.2800

25. Xylulokinase, EC 2.7.1.17
   ATP + D-xylulose → ADP + proton + D-xylulose 5-phosphate(2-)  (cytosol)
   Genes: g.2092.peg.3274

Genes: g.2092.peg.1154, g.2092.peg.381, g.2092.peg.1180, g.2092.peg.2002, g.2092.peg.1447, 527004.3.2369_1.peg, 527004.3.1977_2.peg, g.2092.peg.2553, 527004.3.2368_46.peg, 527004.3.678_18.peg, g.2092.peg.1224, g.2092.peg.1049, g.2092.peg.506, 527004.3.537_32.peg, g.2092.peg.2975, g.2092.peg.1277, g.2092.peg.2800, g.2092.peg.3534, g.2092.peg.212, 527004.3.3090_39.peg, 527004.3.3046_41.peg, 527004.3.3099_42.peg, 527004.3.3841_44.peg, 527004.3.3842_43.peg, g.2092.peg.3274

Subsystem: Pentose phosphate pathway